# Asthma - Trachypithecus francoisi (Francois's langur)
KEGG pathway tfn05310
Organism: Trachypithecus francoisi (Francois's langur) (Eukaryotes > Animals > Mammals > Primates)
The steps and any description are KEGG's general ones. This genome's genes are matched to them by orthology.
Class: Human Diseases > Immune disease

Interactions and regulation (reference wiring, genes placed by orthology)
* 117086946 [MHC2] group (117086946 [MHC2], 117086957 [MHC2], 117087000 [MHC2], 117087003 [MHC2], 117087004 [MHC2], 117087005 [MHC2], 117087006 [MHC2], 117087014 [MHC2], 117087019 [MHC2], 117087020 [MHC2], 117087023 [MHC2], 117087025 [MHC2], 117087026 [MHC2], 117089150 [MHC2]) activates 117072419 [TRBV]/117072420 [TRBV].
* CD40LG activates CD40.
* 117069568 [IGH] group (117069568 [IGH], 117069583 [IGH], 117069585 [IGH], 117069725 [IGH], 117069765 [IGH], 117084140 [IGH]) binds FCER1A/MS4A2/FCER1G.

Genes
* TNF (117086926): tumor necrosis factor isoform X1 [K03156]
* CD40 (117068863): tumor necrosis factor receptor superfamily member 5 isoform X1 [K03160]
* CD40LG (117078169): CD40 ligand [K03161]
* IL3 (117064606): interleukin-3 [K04736]
* IL5 (117065890): interleukin-5 [K05428]
* IL4 (117065885): interleukin-4 [K05430]
* IL9 (117064601): interleukin-9 [K05432]
* IL13 (117065886): interleukin-13 [K05435]
* IL10 (117076749): interleukin-10 [K05443]
* 117086946: HLA class II histocompatibility antigen, DR beta 5 chain-like isoform X1 [K06752]
* 117086957: HLA class II histocompatibility antigen, DRB1 beta chain-like isoform X1 [K06752]
* 117087000: mamu class II histocompatibility antigen, DR alpha chain [K06752]
* 117087003: HLA class II histocompatibility antigen, DR beta 5 chain-like isoform X1 [K06752]
* 117087004: DLA class II histocompatibility antigen, DR-1 beta chain-like isoform X1 [K06752]
* 117087005: HLA class II histocompatibility antigen, DQ alpha 2 chain [K06752]
* 117087006: LOW QUALITY PROTEIN: HLA class II histocompatibility antigen, DQ beta 1 chain [K06752]
* 117087014: HLA class II histocompatibility antigen, DO beta chain [K06752]
* 117087019: HLA class II histocompatibility antigen, DM beta chain [K06752]
* 117087020: HLA class II histocompatibility antigen, DM alpha chain isoform X1 [K06752]
* 117087023: HLA class II histocompatibility antigen, DO alpha chain isoform X1 [K06752]
* 117087025: HLA class II histocompatibility antigen, DP alpha 1 chain [K06752]
* 117087026: HLA class II histocompatibility antigen, DP beta 1 chain [K06752]
* 117089150: HLA class II histocompatibility antigen, DR beta 5 chain isoform X1 [K06752]
* 117069568: immunoglobulin heavy chain [K06856]
* 117069583: immunoglobulin heavy chain [K06856]
* 117069585: immunoglobulin heavy chain [K06856]
* 117069725: immunoglobulin heavy chain [K06856]
* 117069765: immunoglobulin heavy chain [K06856]
* 117084140: immunoglobulin heavy chain [K06856]
* FCER1G (117076374): high affinity immunoglobulin epsilon receptor subunit gamma [K07983]
* FCER1A (117075254): high affinity immunoglobulin epsilon receptor subunit alpha [K08089]
* MS4A2 (117080821): high affinity immunoglobulin epsilon receptor subunit beta [K08090]
* 117072419: T-cell receptor beta chain V region [K10785]
* 117072420: T-cell receptor beta chain V region [K10785]
* PRG2 (117079791): bone marrow proteoglycan [K10786]
* EPX (117067291): eosinophil peroxidase [K10788; EC 1.11.1.7]
* CCL11 (117067527): eotaxin [K16597]
